# Benzoate degradation - Devosia salina
KEGG pathway dsal00362
Organism: Devosia salina (Prokaryotes > Bacteria > Alphaproteobacteria > Devosia)
Derived from the reference map by orthology, which does not show that the pathway is active here.
Class: Metabolism > Xenobiotics biodegradation and metabolism

## Reactions
2-Oxo-2,3-dihydrofuran-5-acetate => 3-Oxoadipate. 2-Oxo-2,3-dihydrofuran-5-acetate + H2O <=> 3-Oxoadipate (R02991, EC 3.1.1.24). Catalysed by 3-oxoadipate enol-lactonase: pcaD (K1X15_01085).
Catechol => 2-Hydroxymuconate semialdehyde. Catechol + Oxygen <=> 2-Hydroxymuconate semialdehyde (R00816, EC 1.13.11.2). Catalysed by catechol 2,3-dioxygenase: K1X15_01300.
2-Hydroxy-2,4-pentadienoate => 4-Hydroxy-2-oxopentanoate. 2-Hydroxy-2,4-pentadienoate + H2O <=> 4-Hydroxy-2-oxopentanoate (R02601, EC 4.2.1.80). Catalysed by 2-keto-4-pentenoate hydratase: K1X15_01150.
2-Hydroxymuconate <=> gamma-Oxalocrotonate (R03966, EC 5.3.2.6). Catalysed by 4-oxalocrotonate tautomerase: K1X15_17535.
gamma-Oxalocrotonate => 2-Hydroxy-2,4-pentadienoate. gamma-Oxalocrotonate <=> 2-Hydroxy-2,4-pentadienoate + CO2 (R02602, EC 4.1.1.77). Catalysed by 2-oxo-3-hexenedioate decarboxylase: K1X15_13430.
3-Oxoadipate => 3-Oxoadipyl-CoA. Succinyl-CoA + 3-Oxoadipate <=> Succinate + 3-Oxoadipyl-CoA (R02990, EC 2.8.3.6). Catalysed by 3-oxoadipate CoA-transferase, alpha subunit: K1X15_11925; 3-oxoadipate CoA-transferase, beta subunit: K1X15_11920.
3-Oxoadipyl-CoA => Succinyl-CoA + Acetyl-CoA. Succinyl-CoA + Acetyl-CoA <=> CoA + 3-Oxoadipyl-CoA (R00829, EC 2.3.1.174). Catalysed by 3-oxoadipyl-CoA thiolase: pcaF (K1X15_11915).
3,4-Dihydroxybenzoate => 3-Carboxy-cis,cis-muconate. 3,4-Dihydroxybenzoate + Oxygen <=> 3-Carboxy-cis,cis-muconate (R01631, EC 1.13.11.3). Catalysed by protocatechuate 3,4-dioxygenase, alpha subunit: pcaG (K1X15_01100); protocatechuate 3,4-dioxygenase, beta subunit: pcaH (K1X15_01095).
3-Carboxy-cis,cis-muconate => 2-Carboxy-2,5-dihydro-5-oxofuran-2-acetate. 2-Carboxy-2,5-dihydro-5-oxofuran-2-acetate <=> 3-Carboxy-cis,cis-muconate (R03307, EC 5.5.1.2). Catalysed by 3-carboxy-cis,cis-muconate cycloisomerase: K1X15_10285, K1X15_01105.
2-Carboxy-2,5-dihydro-5-oxofuran-2-acetate <=> 2-Oxo-2,3-dihydrofuran-5-acetate. 2-Carboxy-2,5-dihydro-5-oxofuran-2-acetate <=> 2-Oxo-2,3-dihydrofuran-5-acetate + CO2 (R03470, EC 4.1.1.44). Catalysed by 4-carboxymuconolactone decarboxylase: pcaC (K1X15_01090).
4-Hydroxybenzoate <=> 3,4-Dihydroxybenzoate. 4-Hydroxybenzoate + Oxygen + NADPH + H+ <=> 3,4-Dihydroxybenzoate + NADP+ + H2O (R01298, EC 1.14.13.2). Catalysed by p-hydroxybenzoate 3-monooxygenase: pobA (K1X15_01060).
4-Hydroxybenzoyl-CoA => 4-Hydroxybenzoate. 4-Hydroxybenzoyl-CoA + H2O <=> 4-Hydroxybenzoate + CoA (R01301, EC 3.1.2.23). Catalysed by 4-hydroxybenzoyl-CoA thioesterase: K1X15_01030.
3-Hydroxypimeloyl-CoA => 3-Oxopimeloyl-CoA. 3-Hydroxypimeloyl-CoA + NAD+ <=> 3-Oxopimeloyl-CoA + NADH + H+ (R05305, EC 1.1.1.35). Catalysed by 3-hydroxyacyl-CoA dehydrogenase / enoyl-CoA hydratase / 3-hydroxybutyryl-CoA epimerase: K1X15_17095.
Crotonoyl-CoA => (S)-3-Hydroxybutanoyl-CoA. (S)-3-Hydroxybutanoyl-CoA <=> Crotonoyl-CoA + H2O (R03026, EC 4.2.1.17). Catalysed by 3-hydroxyacyl-CoA dehydrogenase / enoyl-CoA hydratase / 3-hydroxybutyryl-CoA epimerase: K1X15_17095.
Acetoacetyl-CoA => Acetyl-CoA. 2 Acetyl-CoA <=> CoA + Acetoacetyl-CoA (R00238, EC 2.3.1.9). Catalysed by acetyl-CoA C-acetyltransferase: K1X15_03640, K1X15_17090, K1X15_19100, K1X15_01020.
3-Sulfocatechol => 2-Hydroxymuconate. 3-Sulfocatechol + Oxygen + H2O <=> 2-Hydroxymuconate + Sulfite (R07795, EC 1.13.11.2). Catalysed by catechol 2,3-dioxygenase: K1X15_01300.
